Gluconeogenesis in Alkalibacter rhizosphaerae ES005

Genome GCF_017352215.1 (Clostridia); 2 of 6 orthologous groups present.

- PpsA, Phosphoenolpyruvate synthase/pyruvate phosphate dikinase (COG0574; EC 2.7.9.1;EC 2.7.9.2): J0B03_RS09000 (WP_207299281.1, 848 aa), J0B03_RS11525 (WP_207299744.1, 877 aa)
  pyruvate + phosphate + ATP = phosphoenolpyruvate + AMP + diphosphate + H(+); pyruvate + ATP + H2O = phosphoenolpyruvate + AMP + phosphate + 2 H(+)
- FbpC, Fructose-1,6-bisphosphatase (COG3855; EC 3.1.3.11): J0B03_RS06725 (WP_207298874.1, 657 aa)
  beta-D-fructose 1,6-bisphosphate + H2O = beta-D-fructose 6-phosphate + phosphate
Not found in this genome: PckA (COG1866), PckG (COG1274), Fbp (COG0158), SuhB (COG0483)
